alpha-Linolenic acid metabolism - Mycolicibacterium mageritense
KEGG pathway mmat00592
Organism: Mycolicibacterium mageritense (Prokaryotes > Bacteria > Actinomycetota > Mycolicibacterium)
The steps and any description are KEGG's general ones. This genome's genes are matched to them by orthology.
Class: Metabolism > Lipid metabolism

## Reactions
* OPC8-CoA => trans-2-Enoyl-OPC8-CoA. OPC8-CoA + FAD <=> trans-2-Enoyl-OPC8-CoA + FADH2 (R07888, EC 1.3.3.6). Catalysed by acyl-CoA oxidase: MMAGJ_75050.
* 3-Oxo-OPC8-CoA => OPC6-CoA. OPC6-CoA + Acetyl-CoA <=> CoA + 3-Oxo-OPC8-CoA (R07891, EC 2.3.1.16). Catalysed by acetyl-CoA acyltransferase: MMAGJ_01000, MMAGJ_05030, ltp1 (MMAGJ_06310), MMAGJ_60010.
* OPC6-CoA => trans-2-Enoyl-OPC6-CoA. OPC6-CoA + FAD <=> trans-2-Enoyl-OPC6-CoA + FADH2 (R07892, EC 1.3.3.6). Catalysed by acyl-CoA oxidase: MMAGJ_75050.
* 3-Oxo-OPC6-CoA => OPC4-CoA. OPC4-CoA + Acetyl-CoA <=> CoA + 3-Oxo-OPC6-CoA (R07895, EC 2.3.1.16). Catalysed by acetyl-CoA acyltransferase: MMAGJ_01000, MMAGJ_05030, ltp1, MMAGJ_60010.
* OPC4-CoA => trans-2-Enoyl-OPC4-CoA. OPC4-CoA + FAD <=> trans-2-Enoyl-OPC4-CoA + FADH2 (R07896, EC 1.3.3.6). Catalysed by acyl-CoA oxidase: MMAGJ_75050.
* 3-Oxo-OPC4-CoA => (+)-7-Isojasmonic acid CoA. (+)-7-Isojasmonic acid CoA + Acetyl-CoA <=> CoA + 3-Oxo-OPC4-CoA (R07899, EC 2.3.1.16). Catalysed by acetyl-CoA acyltransferase: MMAGJ_01000, MMAGJ_05030, ltp1, MMAGJ_60010.

## Compounds on the reference map, across all species
Phosphatidylcholine; (9S,13S,15Z)-12-Oxophyto-10,15-dienoate; (9Z,15Z)-(13S)-12,13-Epoxyoctadeca-9,11,15-trienoic acid; (9S,13S,15Z)-12-Oxo-10,11-dihydrophyto-15-enoate; 13(S)-HPOT; (9Z,12Z,15Z)-Octadecatrienoic acid; (-)-Jasmonic acid; 3-Hexenol; Methyl jasmonate; Stearidonic acid; Traumatic acid; Traumatin; 3-Hexenal; 12-Oxo-9(Z)-dodecenoic acid; 13(S)-HOT; (+)-7-Isojasmonic acid; (+)-7-Isomethyljasmonate; Etherolenic acid; Colnelenic acid; 9(S)-HPOT; 9-Oxononanoic acid; 3,6-Nonadienal; 9,10-EOT; 10-OPDA; 9(S)-HOT; OPC8-CoA; trans-2-Enoyl-OPC8-CoA; 3-Oxo-OPC8-CoA; OPC6-CoA; trans-2-Enoyl-OPC6-CoA; 3-Oxo-OPC6-CoA; OPC4-CoA; trans-2-Enoyl-OPC4-CoA; 3-Oxo-OPC4-CoA; (+)-7-Isojasmonic acid CoA; 2(R)-HPOT; 2(R)-HOT; Heptadecatrienal; Norlinolenic acid; Volicitin; 17-Hydroxylinolenic acid; (3Z)-Hex-3-en-1-yl acetate; 9-Hydroxy-12-oxo-10(E),15(Z)-octadecadienoic acid; 9-Hydroxy-12-oxo-15(Z)-octadecenoic acid
